A KEGG organism pathway
Organism: Bradyrhizobium dasycarpae (Prokaryotes > Bacteria > Alphaproteobacteria > Bradyrhizobium)
Derived from the reference map by orthology, which does not show that the pathway is active here.
Only part of this genome's gene assignments is listed here.

[Reactions]
Selenate => Adenylyl selenate. ATP + Selenate <=> Diphosphate + Adenylyl selenate (R04929, EC 2.7.7.4). Catalysed by bifunctional enzyme CysN/CysC: cysN (ACETMP_23445); sulfate adenylyltransferase subunit 2: cysD (ACETMP_23440), ACETMP_28185.
L-Selenocystathionine => Selenohomocysteine. L-Selenocystathionine + H2O <=> Selenohomocysteine + Ammonia + Pyruvate (R04941, EC 4.4.1.13). Catalysed by cysteine-S-conjugate beta-lyase: metC (ACETMP_06165).

Name of this pathway: Selenocompound metabolism - Bradyrhizobium dasycarpae
KEGG pathway bdy00450
Class: Metabolism > Metabolism of other amino acids
